Organism: Arachis ipaensis
Source: PlantRegMap
Method: promoter motif matches that lie in conserved elements or pass the FunTFBS conservation filter

Targets with a functional binding site (FunTFBS) (10):
Araip.T3EQA, Araip.CRG1L, Araip.28YBL, Araip.1FE4P, Araip.9Z1MR, Araip.KZ8WA, Araip.1T7J8, Araip.A35MH, Araip.S0BM3, Araip.UR767

Targets with a motif in a conserved element (77):
Araip.7B8EF, Araip.K4ZG6, Araip.4V9G7, Araip.M1KQL, Araip.ZP1N0, Araip.IB6M8, Araip.RRZ2A, Araip.C8K92, Araip.9Y5MC, Araip.SE9JY, Araip.DK2ZH, Araip.8QE72, Araip.54XF5, Araip.C4HFA, Araip.L9FR3, Araip.FU62S, Araip.R3KCX, Araip.A5SZZ, Araip.5K0CA, Araip.T68Y6, Araip.FWI8K, Araip.0QJ9H, Araip.BQL2U, Araip.TIT4D, Araip.2VT5V,
Araip.SXW5Q, Araip.5W15W, Araip.7QP8H, Araip.Z57NG, Araip.T0IC7, Araip.LVU2P, Araip.CSG3E, Araip.X7J6D, Araip.BB9CE, Araip.D4UJE, Araip.9GG4H, Araip.7V5RW, Araip.Z76YZ, Araip.8SK6T, Araip.US4K5, Araip.55WJR, Araip.M8XLR, Araip.65HZ4, Araip.AA1FD, Araip.Z8XGI, Araip.72FUN, Araip.LY6U4, Araip.9Q46C, Araip.40QD7, Araip.3R8U1,
Araip.G74R4, Araip.N2UTX, Araip.U5K69, Araip.4A4BU, Araip.A5ZJ4, Araip.QR4HQ, Araip.TGD5D, Araip.D2231, Araip.KRG2J, Araip.KS1GL, Araip.GP33L, Araip.TQJ83, Araip.JUM79, Araip.NYD43, Araip.TQ3EY, Araip.SD9JV, Araip.2YY4D, Araip.C69Q2, Araip.2A4VP, Araip.SBY7I, Araip.9U0EZ, Araip.DCY2A, Araip.HF5I3, Araip.N54GH, Araip.RR5D9,
Araip.1J3GM, Araip.B3L67

Regulon: Araip.LI4LD targets
